Organism: Acetohalobium arabaticum DSM 5501. Proteins placed by automatic annotation (unreviewed entries).

Sub-pathway: 4-methyl-5-(2-phosphoethyl)-thiazole from 5-(2-hydroxyethyl)-4-methylthiazole
Step 1 of 1: hydroxyethylthiazole kinase (EC 2.7.1.50). Genes: thiM (Acear_2046, D9QT36)
  5-(2-hydroxyethyl)-4-methylthiazole + ATP = 4-methyl-5-(2-phosphooxyethyl)-thiazole + ADP + H(+) [RHEA:24212]

Sub-pathway: thiamine phosphate from 4-amino-2-methyl-5-diphosphomethylpyrimidine and 4-methyl-5-(2-phosphoethyl)-thiazole
Step 1 of 1: thiamine phosphate synthase (EC 2.5.1.3). Genes: thiE (Acear_2047, D9QT37)
  4-methyl-5-(2-phosphooxyethyl)-thiazole + 4-amino-2-methyl-5-(diphosphooxymethyl)pyrimidine + H(+) = thiamine phosphate + diphosphate [RHEA:22328]
  2-[(2R,5Z)-2-carboxy-4-methylthiazol-5(2H)-ylidene]ethyl phosphate + 4-amino-2-methyl-5-(diphosphooxymethyl)pyrimidine + 2 H(+) = thiamine phosphate + CO2 + diphosphate [RHEA:47844]
  2-(2-carboxy-4-methylthiazol-5-yl)ethyl phosphate + 4-amino-2-methyl-5-(diphosphooxymethyl)pyrimidine + 2 H(+) = thiamine phosphate + CO2 + diphosphate [RHEA:47848]
Step 1 of 1: thiamine phosphate synthase (EC 2.5.1.3). Genes: thiE (Acear_1573, D9QRD8)
  2-[(2R,5Z)-2-carboxy-4-methylthiazol-5(2H)-ylidene]ethyl phosphate + 4-amino-2-methyl-5-(diphosphooxymethyl)pyrimidine + 2 H(+) = thiamine phosphate + CO2 + diphosphate [RHEA:47844]
  4-methyl-5-(2-phosphooxyethyl)-thiazole + 4-amino-2-methyl-5-(diphosphooxymethyl)pyrimidine + H(+) = thiamine phosphate + diphosphate [RHEA:22328]
  2-(2-carboxy-4-methylthiazol-5-yl)ethyl phosphate + 4-amino-2-methyl-5-(diphosphooxymethyl)pyrimidine + 2 H(+) = thiamine phosphate + CO2 + diphosphate [RHEA:47848]

Not placed at a step:
Member: tRNA uracil 4-sulfurtransferase (EC 2.8.1.4). Genes: thiI (Acear_1284, D9QQK6)
  [ThiI sulfur-carrier protein]-S-sulfanyl-L-cysteine + a uridine in tRNA + 2 reduced [2Fe-2S]-[ferredoxin] + ATP + H(+) = [ThiI sulfur-carrier protein]-L-cysteine + a 4-thiouridine in tRNA + 2 oxidized [2Fe-2S]-[ferredoxin] + AMP + diphosphate [RHEA:24176]
  [ThiS sulfur-carrier protein]-C-terminal Gly-Gly-AMP + S-sulfanyl-L-cysteinyl-[cysteine desulfurase] + AH2 = [ThiS sulfur-carrier protein]-C-terminal-Gly-aminoethanethioate + L-cysteinyl-[cysteine desulfurase] + A + AMP + 2 H(+) [RHEA:43340]
Member: phosphomethylpyrimidine synthase (EC 4.1.99.17). Genes: thiC (Acear_2045, D9QT35)
  5-amino-1-(5-phospho-beta-D-ribosyl)imidazole + S-adenosyl-L-methionine = 4-amino-2-methyl-5-(phosphooxymethyl)pyrimidine + CO + 5'-deoxyadenosine + formate + L-methionine + 3 H(+) [RHEA:24840]
Member: thiazole synthase (EC 2.8.1.10). Genes: thiG (Acear_1571, D9QRD6)
  [ThiS sulfur-carrier protein]-C-terminal-Gly-aminoethanethioate + 2-iminoacetate + 1-deoxy-D-xylulose 5-phosphate = [ThiS sulfur-carrier protein]-C-terminal Gly-Gly + 2-[(2R,5Z)-2-carboxy-4-methylthiazol-5(2H)-ylidene]ethyl phosphate + 2 H2O + H(+) [RHEA:26297]

Pathway: thiamine diphosphate biosynthesis (cofactor biosynthesis) in Acetohalobium arabaticum DSM 5501.
